One subsystem of EMBL GEMs Prevotella marshii DSM 16973 JCM 13450, a genome-scale metabolic model of Prevotella marshii DSM 16973 JCM 13450: 3 reactions and 2 genes.
The model file names no subsystems; reactions are grouped by the subsystem or pathway that their identifiers have in BiGG, VMH, KEGG or MetaCyc, so a group may be only a fragment of its pathway.

1. Leucine transaminase, EC 2.6.1.67
   2-Oxoglutarate + L-Leucine ⇌ 4-Methyl-2-oxopentanoate + L-Glutamate  (cytosol)
   Genes: WP_006948425.1

2. Valine transaminase, EC 2.6.1.6
   2-Oxoglutarate + L-Valine ⇌ 3-Methyl-2-oxobutanoate + L-Glutamate  (cytosol)
   Genes: WP_006948425.1

3. L-threonine deaminase, EC 4.3.1.19
   L-Threonine → 2-Oxobutanoate + Ammonium  (cytosol)
   Genes: WP_006950330.1

Genes: WP_006948425.1, WP_006950330.1

Subsystem: Valine, leucine, and isoleucine metabolism